A KEGG organism pathway
Organism: Polynucleobacter corsicus (Prokaryotes > Bacteria > Betaproteobacteria > Polynucleobacter)
The steps and any description are KEGG's general ones. This genome's genes are matched to them by orthology.

[Reaction sequence 1]
1. Pyruvate => (S)-2-Acetolactate. (S)-2-Acetolactate + CO2 <=> 2 Pyruvate (R00226, EC 2.2.1.6). Catalysed by acetolactate synthase I/II/III large subunit: C2747_04095, C2747_05080; acetolactate synthase I/III small subunit: ilvN (C2747_04100).
2. (S)-2-Acetolactate <=> 3-Hydroxy-3-methyl-2-oxobutanoic acid (R05071, EC 1.1.1.86). Catalysed by ketol-acid reductoisomerase: ilvC (C2747_04105).
3. 3-Hydroxy-3-methyl-2-oxobutanoic acid <=> (R)-2,3-Dihydroxy-3-methylbutanoate. (R)-2,3-Dihydroxy-3-methylbutanoate + NADP+ <=> 3-Hydroxy-3-methyl-2-oxobutanoic acid + NADPH + H+ (R04440, EC 1.1.1.86). Catalysed by ketol-acid reductoisomerase: ilvC.
- Alternative to steps 2-3: (S)-2-Acetolactate => (R)-2,3-Dihydroxy-3-methylbutanoate. (R)-2,3-Dihydroxy-3-methylbutanoate + NADP+ <=> (S)-2-Acetolactate + NADPH + H+ (R04439, EC 1.1.1.86). Catalysed by ketol-acid reductoisomerase: ilvC.
4. (R)-2,3-Dihydroxy-3-methylbutanoate => 3-Methyl-2-oxobutanoic acid. (R)-2,3-Dihydroxy-3-methylbutanoate <=> 3-Methyl-2-oxobutanoic acid + H2O (R04441, EC 4.2.1.9). Catalysed by dihydroxy-acid dehydratase: ilvD (C2747_02645).
5. 3-Methyl-2-oxobutanoic acid => L-Valine. L-Valine + 2-Oxoglutarate <=> 3-Methyl-2-oxobutanoic acid + L-Glutamate (R01214, EC 2.6.1.42). Catalysed by branched-chain amino acid aminotransferase: C2747_09150.
6. New starting compound: 2-Oxobutanoate => (S)-2-Aceto-2-hydroxybutanoate. Pyruvate + 2-Oxobutanoate <=> (S)-2-Aceto-2-hydroxybutanoate + CO2 (R08648, EC 2.2.1.6). Catalysed by acetolactate synthase I/II/III large subunit: C2747_04095, C2747_05080; acetolactate synthase I/III small subunit: ilvN.
7. (S)-2-Aceto-2-hydroxybutanoate <=> (R)-3-Hydroxy-3-methyl-2-oxopentanoate (R05069, EC 1.1.1.86). Catalysed by ketol-acid reductoisomerase: ilvC.
8. (R)-3-Hydroxy-3-methyl-2-oxopentanoate <=> (R)-2,3-Dihydroxy-3-methylpentanoate. (R)-2,3-Dihydroxy-3-methylpentanoate + NADP+ <=> (R)-3-Hydroxy-3-methyl-2-oxopentanoate + NADPH + H+ (R05068, EC 1.1.1.86). Catalysed by ketol-acid reductoisomerase: ilvC.
9. (R)-2,3-Dihydroxy-3-methylpentanoate => (S)-3-Methyl-2-oxopentanoic acid. (R)-2,3-Dihydroxy-3-methylpentanoate <=> (S)-3-Methyl-2-oxopentanoic acid + H2O (R05070, EC 4.2.1.9). Catalysed by dihydroxy-acid dehydratase: ilvD.
10. (S)-3-Methyl-2-oxopentanoic acid => L-Isoleucine. L-Isoleucine + 2-Oxoglutarate <=> (S)-3-Methyl-2-oxopentanoic acid + L-Glutamate (R02199, EC 2.6.1.42). Catalysed by branched-chain amino acid aminotransferase: C2747_09150.

[Reaction sequence 2]
1. 3-Methyl-2-oxobutanoic acid + Acetyl-CoA => alpha-Isopropylmalate. alpha-Isopropylmalate + CoA <=> Acetyl-CoA + 3-Methyl-2-oxobutanoic acid + H2O (R01213, EC 2.3.3.13). Catalysed by 2-isopropylmalate synthase: C2747_04120.
2. alpha-Isopropylmalate <=> (2R,3S)-3-Isopropylmalate. alpha-Isopropylmalate <=> 2-Isopropylmaleate + H2O (R03968, EC 4.2.1.33). Catalysed by 3-isopropylmalate/(R)-2-methylmalate dehydratase large subunit: leuC (C2747_05795), leuC (C2747_08415); 3-isopropylmalate/(R)-2-methylmalate dehydratase small subunit: leuD (C2747_05785), leuD (C2747_08410). Then: (2R,3S)-3-Isopropylmalate <=> 2-Isopropylmaleate + H2O (R04001, EC 4.2.1.33). Catalysed by 3-isopropylmalate/(R)-2-methylmalate dehydratase large subunit: leuC; 3-isopropylmalate/(R)-2-methylmalate dehydratase small subunit: leuD.
3. (2R,3S)-3-Isopropylmalate => 4-Methyl-2-oxopentanoate. (2R,3S)-3-Isopropylmalate + NAD+ <=> (2S)-2-Isopropyl-3-oxosuccinate + NADH + H+ (R04426, EC 1.1.1.85). Catalysed by 3-isopropylmalate dehydrogenase: leuB (C2747_05780). Then: 4-Methyl-2-oxopentanoate + CO2 <=> (2S)-2-Isopropyl-3-oxosuccinate (R01652). Non-enzymatic.

[Reaction sequence 3 (genes listed for only part of it)]
1. Pyruvate => (R)-2-Methylmalate. Reaction R07399. No gene is listed for this step.
2. (R)-2-Methylmalate => 2-Methylmaleate. (R)-2-Methylmalate <=> 2-Methylmaleate + H2O (R03896, EC 4.2.1.35). Catalysed by 3-isopropylmalate/(R)-2-methylmalate dehydratase large subunit: leuC; 3-isopropylmalate/(R)-2-methylmalate dehydratase small subunit: leuD.
3. 2-Methylmaleate => D-erythro-3-Methylmalate. 2-Methylmaleate + H2O <=> D-erythro-3-Methylmalate (R03898, EC 4.2.1.35). Catalysed by 3-isopropylmalate/(R)-2-methylmalate dehydratase large subunit: leuC; 3-isopropylmalate/(R)-2-methylmalate dehydratase small subunit: leuD.
4. D-erythro-3-Methylmalate => 2-Oxobutanoate. 2-Oxobutanoate + CO2 + NADH + H+ <=> D-erythro-3-Methylmalate + NAD+ (R00994, EC 1.1.1.85). Catalysed by 3-isopropylmalate dehydrogenase: leuB.

[Further reactions]
- L-Threonine => 2-Oxobutanoate. L-Threonine <=> 2-Oxobutanoate + Ammonia (R00996, EC 4.3.1.19). Catalysed by threonine dehydratase: ilvA (C2747_09505).
- 3-Methyl-2-oxobutanoic acid <=> L-Valine. L-Valine + Pyruvate <=> 3-Methyl-2-oxobutanoic acid + L-Alanine (R01215, EC 2.6.1.66). Catalysed by alanine-synthesizing transaminase: C2747_07555.
- L-Leucine <=> 4-Methyl-2-oxopentanoate. L-Leucine + 2-Oxoglutarate <=> 4-Methyl-2-oxopentanoate + L-Glutamate (R01090, EC 2.6.1.42). Catalysed by branched-chain amino acid aminotransferase: C2747_09150.

The pathway described above: Valine, leucine and isoleucine biosynthesis - Polynucleobacter corsicus
KEGG pathway pcos00290
Class: Metabolism > Amino acid metabolism

[Modules complete in this genome]
- Valine/isoleucine biosynthesis, pyruvate => valine / 2-oxobutanoate => isoleucine (M00019)
- Isoleucine biosynthesis, threonine => 2-oxobutanoate => isoleucine (M00570)
- Leucine biosynthesis, 2-oxoisovalerate => 2-oxoisocaproate (M00432)
